Protein lipoylation via endogenous pathway in Agrococcus casei LMG 22410

Class: Protein modification. Proteins placed by automatic annotation (unreviewed entries).

Sub-pathway: protein N(6)-(lipoyl)lysine from octanoyl-[acyl-carrier-protein]
Step 1 of 2: lipoyl(octanoyl) transferase (EC 2.3.1.181). Genes: lipB (CZ674_11305, A0A1R4GEI0)
  octanoyl-[ACP] + L-lysyl-[protein] = N(6)-octanoyl-L-lysyl-[protein] + holo-[ACP] + H(+) [RHEA:17665]
Step 2 of 2: lipoyl synthase (EC 2.8.1.8). Genes: lipA (CZ674_11300, A0A1R4GEJ3)
  [[Fe-S] cluster scaffold protein carrying a second [4Fe-4S](2+) cluster] + N(6)-octanoyl-L-lysyl-[protein] + 2 oxidized [2Fe-2S]-[ferredoxin] + 2 S-adenosyl-L-methionine + 4 H(+) = [[Fe-S] cluster scaffold protein] + N(6)-[(R)-dihydrolipoyl]-L-lysyl-[protein] + 4 Fe(3+) + 2 hydrogen sulfide + 2 5'-deoxyadenosine + 2 L-methionine + 2 reduced [2Fe-2S]-[ferredoxin] [RHEA:16585]
